Organism: Lactuca sativa
Source: MapMan bin assignment (PLAZA 5.0)

Genes assigned to this bin (1):
- Lsat_1_v5_gn_9_13960

MapMan bin: Secondary metabolism > terpenoids > carotenoid biosynthesis > carotenes > carotenoid isomerase (CrtISO)
Identifier: 9.1.6.1.7
Parent bin: Secondary metabolism > terpenoids > carotenoid biosynthesis > carotenes
